One subsystem of EMBL GEMs Calditerrivibrio nitroreducens DSM 19672, a genome-scale metabolic model of Calditerrivibrio nitroreducens DSM 19672: 11 reactions and 9 genes.
The model file names no subsystems; reactions are grouped by the subsystem or pathway that their identifiers have in BiGG, VMH, KEGG or MetaCyc, so a group may be only a fragment of its pathway.

1. Citramalate synthase
   Acetyl-CoA + H2O + Pyruvate -> Coenzyme A + H+ + Citramalate  (cytosol)
   Genes: WP_013450994.1

2. Citramalate dehydratase
   Citramalate <-> H2O + Citraconate  (cytosol)

3. 3-methylmalate hydratase, EC 4.2.1.35
   H2O + Citraconate <-> D-erythro-3-Methylmalate  (cytosol)

4. 3-methylmalate dehydrogenase, EC 1.1.1
   Nicotinamide adenine dinucleotide + D-erythro-3-Methylmalate -> H+ + Nicotinamide adenine dinucleotide - reduced + 2-methyl-3-oxosuccinate  (cytosol)
   Genes: WP_013451367.1

5. 2-methyl-3-oxosuccinate decarboxylation, EC 4.1.1.3
   H+ + 2-methyl-3-oxosuccinate -> 2-Oxobutanoate + CO2  (cytosol)
   Genes: none (spontaneous)

6. Carboxyspermidine dehydrogenase, EC 1.5.1.43
   L-Aspartate 4-semialdehyde + H+ + Nicotinamide adenine dinucleotide phosphate - reduced + Putrescine -> H2O + Nicotinamide adenine dinucleotide phosphate + Carboxyspermidine  (cytosol)
   Genes: WP_013451010.1

7. Carboxynorspermidine decarboxylase, EC 4.1.1.96
   H+ + Carboxyspermidine -> CO2 + Spermidine  (cytosol)
   Genes: WP_013451011.1

8. Ornithine transacetylase, EC 2.3.1.35
   N2-Acetyl-L-ornithine + L-Glutamate <-> N-Acetyl-L-glutamate + Ornithine  (cytosol)
   Genes: WP_013451227.1 or WP_013451698.1

9. Phenylacetate-CoA ligase (hydroxyphenylacetate), EC 6.2.1.-
   ATP + Coenzyme A + 4-Hydroxyphenylacetate -> AMP + Diphosphate + 4 Hydroxyphenylacetyl CoA C29H42N7O18P3S  (cytosol)
   Genes: WP_013451013.1 or WP_013451021.1 or WP_013451935.1

10. Phenylacetate-CoA ligase (indoleacetate)
   ATP + Coenzyme A + Indole 3 acetate -> AMP + Diphosphate + S-2-(indol-3-yl)acetyl-CoA  (cytosol)
   Genes: WP_013451013.1 or WP_013451021.1 or WP_013451935.1

11. Phosphoserine:homoserine phosphotransferase
   L-Homoserine + O-Phospho-L-serine -> O-Phospho-L-homoserine + L-Serine  (cytosol)

Subsystem: Amino Acid Metabolism